# O-Antigen nucleotide sugar biosynthesis - Methanoplanus endosymbiosus
KEGG pathway mend00541
Organism: Methanoplanus endosymbiosus (Prokaryotes > Archaea > Methanobacteriota > Methanoplanus)
The steps and any description are KEGG's general ones. This genome's genes are matched to them by orthology.
Class: Metabolism > Glycan biosynthesis and metabolism

## UDP-GalNAcA biosynthesis, UDP-GlcNAc => UDP-GalNAcA (module M01036, complete in this genome)
Step 1: UDP-N-acetyl-alpha-D-glucosamine => UDP-N-acetyl-2-amino-2-deoxy-D-glucuronate. UDP-N-acetyl-alpha-D-glucosamine + 2 NAD+ + H2O <=> UDP-N-acetyl-2-amino-2-deoxy-D-glucuronate + 2 NADH + 2 H+ (R00421, EC 1.1.1.136). Catalysed by UDP-N-acetyl-D-glucosamine/UDP-N-acetyl-D-galactosamine dehydrogenase: L6E24_13115.
Step 2: UDP-N-acetyl-2-amino-2-deoxy-D-glucuronate <=> UDP-N-acetyl-D-galactosaminuronic acid (R08706, EC 5.1.3.45). Catalysed by UDP-N-acetylglucosamine/UDP-N-acetyl-alpha-D-glucosaminouronate 4-epimerase: L6E24_13120.
Step 3: From the substrate of step 1: UDP-N-acetyl-alpha-D-glucosamine <=> UDP-N-acetyl-D-galactosamine (R00418, EC 5.1.3.7). Catalysed by UDP-N-acetylglucosamine/UDP-N-acetyl-alpha-D-glucosaminouronate 4-epimerase: L6E24_13120.
Step 4: UDP-N-acetyl-D-galactosamine => UDP-N-acetyl-D-galactosaminuronic acid. UDP-N-acetyl-D-galactosamine + 2 NAD+ + H2O <=> UDP-N-acetyl-D-galactosaminuronic acid + 2 NADH + 2 H+ (R06894, EC 1.1.1.-). Catalysed by UDP-N-acetyl-D-glucosamine/UDP-N-acetyl-D-galactosamine dehydrogenase: L6E24_13115.

## GDP-L-Fuc biosynthesis, GDP-Man => GDP-L-Fuc (module M01016, complete in this genome)
Step 1: GDP-mannose => GDP-4-dehydro-6-deoxy-D-mannose. GDP-mannose <=> GDP-4-dehydro-6-deoxy-D-mannose + H2O (R00888, EC 4.2.1.47). Catalysed by GDPmannose 4,6-dehydratase: gmd (L6E24_13135).
Step 2: GDP-4-dehydro-6-deoxy-D-mannose => GDP-L-fucose. GDP-L-fucose + NADP+ <=> GDP-4-dehydro-6-deoxy-D-mannose + NADPH + H+ (R05692, EC 1.1.1.271). Catalysed by GDP-L-fucose synthase: L6E24_13125.

## UDP-ManNAcA biosynthesis, UDP-GlcNAc => UDP-ManNAcA (module M01014, complete in this genome)
Step 1: UDP-N-acetyl-alpha-D-glucosamine <=> UDP-N-acetyl-D-mannosamine (R00420, EC 5.1.3.14). Catalysed by UDP-N-acetylglucosamine 2-epimerase (non-hydrolysing): wecB (L6E24_12660), wecB (L6E24_12880).
Step 2: UDP-N-acetyl-D-mannosamine => UDP-N-acetyl-D-mannosaminouronate. UDP-N-acetyl-D-mannosamine + 2 NAD+ + H2O <=> UDP-N-acetyl-D-mannosaminouronate + 2 NADH + 2 H+ (R03317, EC 1.1.1.336). Catalysed by UDP-N-acetyl-D-mannosaminuronic acid dehydrogenase: L6E24_13385.

## CMP-KDO biosynthesis, ribulose-5P => CMP-KDO (module M00063, partly present)
Step 1: D-Ribulose 5-phosphate <=> D-Arabinose 5-phosphate. D-Arabinose 5-phosphate <=> D-Ribulose 5-phosphate (R01530, EC 5.3.1.13). Catalysed by arabinose-5-phosphate isomerase: L6E24_13095.
Step 2: D-Arabinose 5-phosphate => 3-Deoxy-D-manno-octulosonate 8-phosphate. 3-Deoxy-D-manno-octulosonate 8-phosphate + Orthophosphate <=> Phosphoenolpyruvate + D-Arabinose 5-phosphate + H2O (R03254, EC 2.5.1.55). Catalysed by 2-dehydro-3-deoxyphosphooctonate aldolase (KDO 8-P synthase): kdsA (L6E24_13080).
Step 3: 3-Deoxy-D-manno-octulosonate 8-phosphate => 3-Deoxy-D-manno-octulosonate. Reaction R03350. No gene is listed for this step.
Step 4: 3-Deoxy-D-manno-octulosonate => CMP-3-deoxy-D-manno-octulosonate. CTP + 3-Deoxy-D-manno-octulosonate <=> Diphosphate + CMP-3-deoxy-D-manno-octulosonate (R03351, EC 2.7.7.38). Catalysed by 3-deoxy-manno-octulosonate cytidylyltransferase (CMP-KDO synthetase): kdsB (L6E24_13090).

## dTDP-L-Rha biosynthesis, Glc-1P => dTDP-L-Rha (module M00793, partly present)
Step 1: D-Glucose 1-phosphate => dTDP-glucose. dTTP + D-Glucose 1-phosphate <=> Diphosphate + dTDP-glucose (R02328, EC 2.7.7.24). Catalysed by glucose-1-phosphate thymidylyltransferase: L6E24_05395; UDP-N-acetylglucosamine diphosphorylase / glucose-1-phosphate thymidylyltransferase / UDP-N-acetylgalactosamine diphosphorylase / glucosamine-1-phosphate N-acetyltransferase / galactosamine-1-phosphate N-acetyltransferase: L6E24_05400.
Step 2: dTDP-glucose => dTDP-4-oxo-6-deoxy-D-glucose. Reaction R06513. No gene is listed for this step.
Step 3: dTDP-4-oxo-6-deoxy-D-glucose <=> dTDP-4-dehydro-beta-L-rhamnose (R06514, EC 5.1.3.13). Catalysed by dTDP-4-dehydrorhamnose 3,5-epimerase: L6E24_09820.
Step 4: dTDP-4-dehydro-beta-L-rhamnose => dTDP-L-rhamnose. dTDP-L-rhamnose + NADP+ <=> dTDP-4-dehydro-beta-L-rhamnose + NADPH + H+ (R02777, EC 1.1.1.133). Catalysed by dTDP-4-dehydrorhamnose reductase: L6E24_12870.

## CMP-Leg5Ac7Ac biosynthesis, UDP-BacNAc4NAc => CMP-Leg5Ac7Ac (module M01011, partly present)
Step 1: UDP-N,N'-diacetylbacillosamine => 2,4-Diacetamido-2,4,6-trideoxy-D-mannopyranose. UDP-N,N'-diacetylbacillosamine + H2O <=> UDP + 2,4-Diacetamido-2,4,6-trideoxy-D-mannopyranose (R10187, EC 3.2.1.184). Catalysed by GDP/UDP-N,N'-diacetylbacillosamine 2-epimerase (hydrolysing): neuC (L6E24_13045).
Step 2: 2,4-Diacetamido-2,4,6-trideoxy-D-mannopyranose => N,N'-Diacetyllegionaminate. 2,4-Diacetamido-2,4,6-trideoxy-D-mannopyranose + Phosphoenolpyruvate + H2O <=> N,N'-Diacetyllegionaminate + Orthophosphate (R10304, EC 2.5.1.101). Catalysed by N,N'-diacetyllegionaminate synthase: neuB (L6E24_13055).
Step 3: N,N'-Diacetyllegionaminate => CMP-N,N'-diacetyllegionaminate. Reaction R10182. No gene is listed for this step.

## Further reactions
UDP-glucose => UDP-glucuronate. UDP-glucose + H2O + 2 NAD+ <=> UDP-glucuronate + 2 NADH + 2 H+ (R00286, EC 1.1.1.22). Catalysed by UDPglucose 6-dehydrogenase: L6E24_05385.
N-Acetyl-D-mannosamine 6-phosphate <=> N-Acetylneuraminate 9-phosphate. N-Acetylneuraminate 9-phosphate + Orthophosphate <=> N-Acetyl-D-mannosamine 6-phosphate + Phosphoenolpyruvate + H2O (R04435, EC 2.5.1.56). Catalysed by N-acetylneuraminate synthase: L6E24_09880.
D-Glucose 1-phosphate <=> CDP-glucose. CTP + D-Glucose 1-phosphate <=> Diphosphate + CDP-glucose (R00956, EC 2.7.7.33). Catalysed by glucose-1-phosphate cytidylyltransferase: L6E24_09810.
N-Acetyl-D-mannosamine => N-Acetylneuraminate. N-Acetylneuraminate + Orthophosphate <=> N-Acetyl-D-mannosamine + Phosphoenolpyruvate + H2O (R01804, EC 2.5.1.56). Catalysed by N-acetylneuraminate synthase: L6E24_09880.
D-Mannose 1-phosphate <=> GDP-mannose. GTP + D-Mannose 1-phosphate <=> Diphosphate + GDP-mannose (R00885, EC 2.7.7.13). Catalysed by mannose-1-phosphate guanylyltransferase: L6E24_01240; mannose-1-phosphate guanylyltransferase / mannose-6-phosphate isomerase: L6E24_11335.
D-Glucose 1-phosphate <=> UDP-glucose. UTP + D-Glucose 1-phosphate <=> Diphosphate + UDP-glucose (R00289, EC 2.7.7.9). Catalysed by UTP--glucose-1-phosphate uridylyltransferase: galU (L6E24_05380).
N-Acetyl-alpha-D-glucosamine 1-phosphate => UDP-N-acetyl-alpha-D-glucosamine. UTP + N-Acetyl-alpha-D-glucosamine 1-phosphate <=> Diphosphate + UDP-N-acetyl-alpha-D-glucosamine (R00416, EC 2.7.7.23). Catalysed by UDP-N-acetylglucosamine diphosphorylase / glucose-1-phosphate thymidylyltransferase / UDP-N-acetylgalactosamine diphosphorylase / glucosamine-1-phosphate N-acetyltransferase / galactosamine-1-phosphate N-acetyltransferase: L6E24_05400.

## Modules complete in this genome
GDP-L-Fuc biosynthesis, GDP-Man => GDP-L-Fuc (M01016)
UDP-GalNAcA biosynthesis, UDP-GlcNAc => UDP-GalNAcA (M01036)
UDP-ManNAcA biosynthesis, UDP-GlcNAc => UDP-ManNAcA (M01014)
